L-lysine degradation via saccharopine pathway in Bombus impatiens

Class: Amino-acid degradation. Proteins placed by automatic annotation (unreviewed entries).

Other members. Genes: LOC100740455 (A0A6P3DN63), LOC100742145 (A0A6P3DQX2)
